A KEGG organism pathway
Organism: Paenalcaligenes hominis (Prokaryotes > Bacteria > Betaproteobacteria > Paenalcaligenes)
The steps and any description are KEGG's general ones. This genome's genes are matched to them by orthology.

[Reactions]
2,5-Dichloro-carboxymethylenebut-2-en-4-olide => 2,5-Dichloro-4-oxohex-2-enedioate. 2,5-Dichloro-carboxymethylenebut-2-en-4-olide + H2O <=> 2,5-Dichloro-4-oxohex-2-enedioate (R06835, EC 3.1.1.45). Catalysed by carboxymethylenebutenolidase: PAEH1_09965.
cis-2-Chloro-4-carboxymethylenebut-2-en-1,4-olide => 2-Chloromaleylacetate. cis-2-Chloro-4-carboxymethylenebut-2-en-1,4-olide + H2O <=> 2-Chloromaleylacetate (R05511, EC 3.1.1.45). Catalysed by carboxymethylenebutenolidase: PAEH1_09965.
trans-4-Carboxymethylenebut-2-en-4-olide => 2-Maleylacetate. trans-4-Carboxymethylenebut-2-en-4-olide + H2O <=> 2-Maleylacetate (R06838, EC 3.1.1.45). Catalysed by carboxymethylenebutenolidase: PAEH1_09965.
cis-4-Carboxymethylenebut-2-en-4-olide => 2-Maleylacetate. cis-4-Carboxymethylenebut-2-en-4-olide + H2O <=> 2-Maleylacetate (R03893, EC 3.1.1.45). Catalysed by carboxymethylenebutenolidase: PAEH1_09965.
Protoanemonin => cis-Acetylacrylate. Protoanemonin + H2O <=> cis-Acetylacrylate (R05510, EC 3.1.1.45). Catalysed by carboxymethylenebutenolidase: PAEH1_09965.
2,3,5-Trichlorodienelactone => 2,3,5-Trichloromaleylacetate. 2,3,5-Trichlorodienelactone + H2O <=> 2,3,5-Trichloromaleylacetate (R09136, EC 3.1.1.45). Catalysed by carboxymethylenebutenolidase: PAEH1_09965.

This pathway is Chlorocyclohexane and chlorobenzene degradation - Paenalcaligenes hominis.
KEGG pathway phn00361
Class: Metabolism > Xenobiotics biodegradation and metabolism
